Selenocysteinyl-tRNA(Sec) biosynthesis in Caldisericum exile AZM16c01

Class: Aminoacyl-tRNA biosynthesis. Proteins placed by automatic annotation (unreviewed entries).

Sub-pathway: L-seryl-tRNA(Sec) from L-serine and tRNA(Sec)
Step 1 of 1: serine--tRNA ligase (EC 6.1.1.11). Genes: serS (CSE_10760, A0A7U6JH17)
  tRNA(Sec) + L-serine + ATP = L-seryl-tRNA(Sec) + AMP + diphosphate + H(+) [RHEA:42580]
  tRNA(Ser) + L-serine + ATP = L-seryl-tRNA(Ser) + AMP + diphosphate + H(+) [RHEA:12292]
